Tricin biosynthesis

Organism: Coffea canephora
Source: Plant Reactome R-CCN-9609573; GO: flavonoid biosynthetic process (GO:0009813)

Inferred computationally, by protein orthology, from the curated rice pathway; names of forms and residue numbers follow that pathway's proteins.

Part of: Secondary metabolism

Steps (the source gives no order; links and order are inferred where one step's product is used by another):

Step 1. Desaturation of Naringenin
Inputs: naringenin + 2OG + O2
Outputs: apigenin + SUCCA + H2O + CO2
Location: cytosol
Catalysed by: GSCOC_T00028147001, flavone synthase activity (EC 1.14.20.5)
Where:
  naringenin = (S)-naringenin
  2OG = 2-oxoglutarate(2-)
  SUCCA = succinate(2-)
Next: step 2

Step 2. Conversion of apigenein to luteolin
Inputs: NADPH + apigenin + O2
Outputs: H2O + luteolin + NADP+
Location: cytosol

Step 3. Conversion of chrysoeriol to selgin
Inputs: Chrysoeriol + O2 + NADPH
Outputs: H2O + Selgin + NADP+
Location: cytosol
Catalysed by: Homologues of CYP75B4 [endoplasmic reticulum membrane], flavonoid 3'-monooxygenase activity (EC 1.14.14.82)
Where:
  Chrysoeriol = 4',5,7-trihydroxy-3'-methoxyflavone
  Selgin = 3'-O-methyltricetin
  Homologues of CYP75B4 = any of GSCOC_T00018904001, GSCOC_T00009271001, GSCOC_T00018184001, GSCOC_T00009272001

Genes (5): GSCOC_T00009271001, GSCOC_T00009272001, GSCOC_T00018184001, GSCOC_T00018904001, GSCOC_T00028147001